One subsystem of EMBL GEMs Desulfopila aestuarii DSM 18488, a genome-scale metabolic model of Desulfopila aestuarii DSM 18488: 22 reactions and 33 genes.
The model file names no subsystems; reactions are grouped by the subsystem or pathway that their identifiers have in BiGG, VMH, KEGG or MetaCyc, so a group may be only a fragment of its pathway.

reaction | equation | compartment | EC | gene rule | PMID
3-deoxy-D-arabino-heptulosonate 7-phosphate synthetase | D-Erythrose 4-phosphate + H2O + Phosphoenolpyruvate => 2-Dehydro-3-deoxy-D-arabino-heptonate 7-phosphate + Phosphate | cytosol | 2.5.1.54 | WP_073611617.1 | -
3-dehydroquinate synthase | 2-Dehydro-3-deoxy-D-arabino-heptonate 7-phosphate => 3-Dehydroquinate + Phosphate | cytosol | 4.2.3.4 | WP_073612515.1 | -
3-dehydroquinate dehydratase, irreversible | 3-Dehydroquinate => 3-Dehydroshikimate + H2O | cytosol | 4.2.1.10 | - | -
Shikimate dehydrogenase | 3-Dehydroshikimate + H+ + NADPH <=> NADP+ + Shikimate | cytosol | 1.1.1.282 | WP_073614432.1 | -
Shikimate kinase | ATP + Shikimate => ADP + H+ + Shikimate 5-phosphate | cytosol | 2.7.1.71 | WP_073612682.1 or WP_073614818.1 or WP_073615021.1 | -
3-phosphoshikimate 1-carboxyvinyltransferase | Phosphoenolpyruvate + Shikimate 5-phosphate <=> 5-O-(1-Carboxyvinyl)-3-phosphoshikimate + Phosphate | cytosol | 2.5.1.19 | WP_073614431.1 | -
Chorismate synthase | 5-O-(1-Carboxyvinyl)-3-phosphoshikimate => Chorismate + Phosphate | cytosol | 4.2.3.5 | WP_073612681.1 or WP_073613148.1 | -
Anthranilate synthase | Chorismate + L-Glutamine => Anthranilate + L-Glutamate + H+ + Pyruvate | cytosol | 4.1.3.27 | WP_073611952.1 or WP_073614866.1 or (WP_073614866.1 and WP_073615535.1) or (WP_073615535.1 and WP_073615536.1) | -
Anthranilate phosphoribosyltransferase | Anthranilate + 5-Phospho-alpha-D-ribose 1-diphosphate => Diphosphate + N-(5-Phospho-D-ribosyl)anthranilate | cytosol | 2.4.2.18 | WP_073611952.1 or WP_073613060.1 or WP_073614866.1 or WP_073615581.1 | -
Phosphoribosylanthranilate isomerase (irreversible) | N-(5-Phospho-D-ribosyl)anthranilate => 1-(2-Carboxyphenylamino)-1-deoxy-D-ribulose 5-phosphate | cytosol | 5.3.1.24 | WP_073615533.1 | -
Indole-3-glycerol-phosphate synthase | 1-(2-Carboxyphenylamino)-1-deoxy-D-ribulose 5-phosphate + H+ => C'-(3-Indolyl)-glycerol 3-phosphate + CO2 + H2O | cytosol | 4.1.1.48 | WP_073615534.1 | -
Tryptophan synthase (indoleglycerol phosphate) | C'-(3-Indolyl)-glycerol 3-phosphate + L-Serine => Glyceraldehyde 3-phosphate + H2O + L-Tryptophan | cytosol | 4.2.1.20 | WP_073616709.1 or (WP_073615252.1 and WP_073616711.1) or (WP_073616709.1 and WP_073616711.1) | -
Tryptophanase (L-tryptophan) | H2O + L-Tryptophan <=> Indole + Ammonium + Pyruvate | cytosol | 4.1.99.1 | WP_073614677.1 | -
Tryptophan synthase (indole) | Indole + L-Serine => H2O + L-Tryptophan | cytosol | 4.2.1.20 | WP_073615252.1 or WP_073616709.1 | -
Tryptophan synthase (indoleglycerol phosphate) | C'-(3-Indolyl)-glycerol 3-phosphate => Glyceraldehyde 3-phosphate + Indole | cytosol | 4.2.1.20 | WP_073616711.1 | -
Phenylalanine transaminase | 2-Oxoglutarate + L-Phenylalanine <=> L-Glutamate + Phenylpyruvate | cytosol | 2.6.1.9 | WP_073611453.1 or WP_073612423.1 or WP_073612985.1 or WP_073615548.1 | -
Tyrosine transaminase | 2-Oxoglutarate + L-Tyrosine <=> 3-(4-Hydroxyphenyl)pyruvate + L-Glutamate | cytosol | 2.6.1.1, 2.6.1.5, 2.6.1.57 | WP_073611453.1 or WP_073612423.1 or WP_073612985.1 or WP_073615548.1 | -
Indolepyruvate ferredoxin oxidoreductase (hydroxyphenylpyvurate) | 3-(4-Hydroxyphenyl)pyruvate + CoA + Ferredoxin (oxidized form 4:2) <=> CO2 + H+ + 4 Hydroxyphenylacetyl CoA C29H42N7O18P3S + Ferredoxin (reduced form 4:2) | cytosol | - | (WP_073615659.1 and WP_073615687.1) or (WP_073613212.1 and WP_073613213.1 and WP_073613214.1 and WP_073613215.1) | -
Indolepyruvate ferredoxin oxidoreductase (phenylpyvurate) | CoA + Phenylpyruvate + Ferredoxin (oxidized form 4:2) <=> CO2 + H+ + Phenylacetyl-CoA + Ferredoxin (reduced form 4:2) | cytosol | - | (WP_073615659.1 and WP_073615687.1) or (WP_073613212.1 and WP_073613213.1 and WP_073613214.1 and WP_073613215.1) | -
Indolepyruvate ferredoxin oxidoreductase | CoA + Indolepyruvate + Ferredoxin (oxidized form 4:2) <=> CO2 + H+ + Ferredoxin (reduced form 4:2) + S-2-(indol-3-yl)acetyl-CoA | cytosol | - | (WP_073615659.1 and WP_073615687.1) or (WP_073613212.1 and WP_073613213.1 and WP_073613214.1 and WP_073613215.1) | -
Chorismate mutase | Chorismate => Prephenate | cytosol | 5.4.99.5 | WP_073612393.1 or WP_073612437.1 | -
Prephenate dehydratase | H+ + Prephenate => CO2 + H2O + Phenylpyruvate | cytosol | 4.2.1.91 | WP_073612393.1 or WP_073612437.1 | -

Genes: WP_073611952.1, WP_073613060.1, WP_073614866.1, WP_073615581.1, WP_073615535.1, WP_073615536.1, WP_073612393.1, WP_073612437.1, WP_073612681.1, WP_073613148.1, WP_073611617.1, WP_073612515.1, WP_073615534.1, WP_073615659.1, WP_073615687.1, WP_073613212.1, WP_073613213.1, WP_073613214.1, WP_073613215.1, WP_073611453.1, WP_073612423.1, WP_073612985.1, WP_073615548.1, WP_073615533.1, WP_073614431.1, WP_073614432.1, WP_073612682.1, WP_073614818.1, WP_073615021.1, WP_073614677.1, WP_073616709.1, WP_073615252.1, WP_073616711.1

Subsystem: Tyrosine, Tryptophan, and Phenylalanine Metabolism